Ectoine biosynthesis in Actinomadura physcomitrii

Class: Amine and polyamine biosynthesis. Proteins placed by automatic annotation (unreviewed entries).

Sub-pathway: L-ectoine from L-aspartate 4-semialdehyde
Step 1 of 3: diaminobutyrate--2-oxoglutarate transaminase (EC 2.6.1.76). Genes: ectB (F8568_032800, A0A6I4MNN8)
  L-2,4-diaminobutanoate + 2-oxoglutarate = L-aspartate 4-semialdehyde + L-glutamate [RHEA:11160]
Step 2 of 3: diaminobutyrate acetyltransferase (EC 2.3.1.178). Genes: ectA (F8568_032795, A0A6I4MJH4)
  L-2,4-diaminobutanoate + acetyl-CoA = (2S)-4-acetamido-2-aminobutanoate + CoA + H(+) [RHEA:16901]
Step 3 of 3: ectoine synthase (EC 4.2.1.108). Genes: ectC (F8568_032805, A0A6I4MGZ5)
  (2S)-4-acetamido-2-aminobutanoate = L-ectoine + H2O [RHEA:17281]
